Organism: Rhodobacter sphaeroides 2.4.1
Source: GCF_000012905Cyc 28.1 (computationally predicted pathway/genome database)

Reaction steps:
1. UDP-α-D-glucose + H2O + 2 NAD+ => UDP-α-D-glucuronate + 2 NADH + 3 H+ (EC 1.1.1.22)
   enzyme: UDP-glucose 6-dehydrogenase, encoded by RSP_0653

Genes (1): RSP_0653

The pathway described above is: UDP-α-D-glucuronate biosynthesis (from UDP-glucose)

Identifier: PWY-7346
Synonyms: UDP-α-D-glucuronate biosynthesis; UDP-glucuronic acid biosynthesis (from UDP-glucose); UDP-GlcA biosynthesis
Pathway class: UDP-sugar Biosynthesis
Part of: colanic acid building blocks biosynthesis
Linked pathways: UDP-α-D-glucose -> UDP-α-D-glucose biosynthesis I
Evidence: computational
